Glyoxylate cycle in Flammeovirga pectinis

Class: Carbohydrate metabolism. Proteins placed by automatic annotation (unreviewed entries).

Sub-pathway: (S)-malate from isocitrate
Step 2 of 2: malate synthase (EC 2.3.3.9). Genes: aceB (EI427_07810, A0A3Q9FL24)
  glyoxylate + acetyl-CoA + H2O = (S)-malate + CoA + H(+) [RHEA:18181]
